Ligases: forming phosphoric ester bonds (EC 6.5) in the metabolic network rhea_MOUSE of Mus musculus (Mouse)

- RNA 3'-terminal-phosphate cyclase (ATP): a 3'-end 3'-phospho-ribonucleotide-RNA + ATP <=> a 3'-end 2',3'-cyclophospho-ribonucleotide-RNA + diphosphate + AMP [generic compartment 1]. Genes: Rtca. EC 6.5.1.4
- 3'-phosphate/5'-hydroxy nucleic acid ligase: a 3'-end 3'-phospho-ribonucleotide-RNA + a 5'-end dephospho-ribonucleoside-RNA + GTP <=> GMP + diphosphate + a ribonucleotidyl-ribonucleotide-RNA [generic compartment 1]. Genes: Rtcb. EC 6.5.1.8
- 3'-phosphate/5'-hydroxy nucleic acid ligase: a 3'-end 2',3'-cyclophospho-ribonucleotide-RNA + a 5'-end dephospho-ribonucleoside-RNA + GTP + H2O <=> GMP + diphosphate + a ribonucleotidyl-ribonucleotide-RNA [generic compartment 1]. Genes: Rtcb. EC 6.5.1.8
